XMP biosynthesis via de novo pathway in Bradyrhizobium oligotrophicum S58

Class: Purine metabolism. Proteins placed by automatic annotation (unreviewed entries).

Sub-pathway: XMP from IMP
Step 1 of 1: IMP dehydrogenase (EC 1.1.1.205). Genes: guaB (S58_44580, M4Z9J7)
  IMP + NAD(+) + H2O = XMP + NADH + H(+) [RHEA:11708]
